Tricarboxylic acid cycle in Christensenella minuta

Class: Carbohydrate metabolism. Proteins placed by automatic annotation (unreviewed entries).

Sub-pathway: (S)-malate from fumarate
Step 1 of 1: fumarate hydratase (EC 4.2.1.2). Genes: fumC (HMPREF3293_00893, A0A136Q661)
  (S)-malate = fumarate + H2O [RHEA:12460]

Sub-pathway: isocitrate from oxaloacetate
Step 1 of 2: citrate synthase (unknown stereospecificity) (EC 2.3.3.16); citrate (Si)-synthase (EC 2.3.3.1). Genes: HMPREF3293_02346 (A0A136Q331)
  oxaloacetate + acetyl-CoA + H2O = citrate + CoA + H(+) [RHEA:16845]

Not placed at a step:
Other members. Genes: HMPREF3293_02619 (A0A136Q1I7)
